One subsystem of Chlorella Ohadii GEM (fayazsoleymani/c_ohadii_GEM), a genome-scale metabolic model of Chlorella ohadii: 4 reactions and 1 gene.
The model file names no subsystems; reactions are grouped by the subsystem or pathway that their identifiers have in BiGG, VMH, KEGG or MetaCyc, so a group may be only a fragment of its pathway.

reaction | equation | compartment | EC | gene rule | PMID
N-acylphosphatidylethanolamine-hydrolysing phospholipase | H2O + N-Acylphosphatidylethanolamines → N-Acylethanolamines + H+ + L-PHOSPHATIDATE | cytoplasm | 3.1.4.54 | KAI7844885.1 | -
tRXN_DEHYDROQUINATE_ch_cy | 3-dehydroquinate [chloroplast] → 3-dehydroquinate [cytoplasm] | several | - | - | -
tRXN_C00205_ex_th | hn [extracellular] → hn [thylakoidPlastid] | several | - | - | -
tRXN_2-D-THREO-HYDROXY-3-CARBOXY-ISOCAPROATE_ch_mi | 2-D-THREO-HYDROXY-3-CARBOXY-ISOCAPROATE [chloroplast] → (2R,3S)-3-isopropylmalate [mitochondrion] | several | - | - | - Closed in the default model.

Subsystem: L-proline biosynthesis II (from arginine)